MapMan bin: Amino acid metabolism > biosynthesis > shikimate family > shikimate pathway > 5-enolpyruvyl-shikimate 3-phosphate (EPSP) synthase
Species: Oryza sativa ssp. indica
Database: MapMan bin assignment (PLAZA 5.0)
Identifier: 4.1.5.1.5
Parent bin: Amino acid metabolism > biosynthesis > shikimate family > shikimate pathway

Genes assigned to this bin (1):
- OsR498G0611582700.01
